One subsystem of EMBL GEMs Altererythrobacter marensis KCTC 22370, a genome-scale metabolic model of Altererythrobacter marensis KCTC 22370: 15 reactions and 14 genes.
The model file names no subsystems; reactions are grouped by the subsystem or pathway that their identifiers have in BiGG, VMH, KEGG or MetaCyc, so a group may be only a fragment of its pathway.

1. Adenosylhomocysteinase, EC 3.3.1.1
   S-Adenosyl-L-homocysteine + H2O <-> Adenosine + L-Homocysteine  (cytosol)
   Genes: WP_082132804.1

2. Methionine synthase, EC 2.1.1.13
   5-Methyltetrahydrofolate + L-Homocysteine -> H+ + L-Methionine + 5,6,7,8-Tetrahydrofolate  (cytosol)
   Genes: WP_047806215.1 or WP_047807408.1

3. Methionine adenosyltransferase, EC 2.5.1.6
   ATP + H2O + L-Methionine -> S-Adenosyl-L-methionine + Phosphate + Diphosphate  (cytosol)
   Genes: WP_047806954.1

4. Methionine g lyase, EC 4.4.1.11
   H2O + L-Methionine -> 2-Oxobutanoate + Ammonium + Methanethiol  (cytosol)
   Genes: WP_047806735.1

5. Methionine oxidation (spontaneous)
   Hydrogen peroxide + L-Methionine -> H2O + L-Methionine Sulfoxide  (cytosol)
   Genes: none (spontaneous)

6. L-methionine-S-oxide reductase, EC 1.8.4.14
   L-Methionine Sulfoxide + Reduced thioredoxin -> H2O + L-Methionine + Oxidized thioredoxin  (cytosol)
   Genes: WP_047807203.1 or (WP_047806204.1 and WP_047807465.1)

7. Methionine oxidation 2 (spontaneous)
   Hydrogen peroxide + L-Methionine -> H2O + L-methionine-R-sulfoxide  (cytosol)
   Genes: none (spontaneous)

8. L-methionine-R-sulfoxide reductase, EC 1.8.4.14
   L-methionine-R-sulfoxide + Reduced thioredoxin -> H2O + L-Methionine + Oxidized thioredoxin  (cytosol)
   Genes: WP_047807203.1 or WP_047807457.1 or (WP_047806204.1 and WP_047807193.1) or (WP_047806204.1 and WP_047807457.1)

9. METS, EC 2.1.1.13
   5-Methyltetrahydrofolate + L-Homocysteine -> L-Methionine + 5,6,7,8-Tetrahydrofolate  (cytosol)
   Genes: WP_047806215.1 or WP_047807408.1

10. Homoserine O trans acetylase, EC 2.3.1.31
   Acetyl-CoA + L-Homoserine <-> CoA + O Acetyl L homoserine  (cytosol)
   Genes: WP_047806156.1 or WP_047807442.1 or (WP_047807441.1 and WP_047807442.1)

11. O acetylhomoserine  thiol  lyase, EC 2.5.1.49
   Hydrogen sulfide + O Acetyl L homoserine -> Acetate + H+ + L-Homocysteine  (cytosol)
   Genes: WP_047806156.1

12. Homoserine O-succinyltransferase, EC 2.3.1.46
   L-Homoserine + Succinyl-CoA -> CoA + O-Succinyl-L-homoserine  (cytosol)

13. O-succinylhomoserine lyase (L-cysteine), EC 2.5.1.48
   L-Cysteine + O-Succinyl-L-homoserine -> L-Cystathionine + H+ + Succinate  (cytosol)
   Genes: WP_047806156.1

14. Cystathionine b-lyase, EC 4.4.1.8
   L-Cystathionine + H2O -> L-Homocysteine + Ammonium + Pyruvate  (cytosol)
   Genes: WP_082132776.1

15. O-succinylhomoserine lyase (H2S), EC 2.5.1.48
   Hydrogen sulfide + O-Succinyl-L-homoserine -> H+ + L-Homocysteine + Succinate  (cytosol)
   Genes: WP_047806156.1

Genes: WP_082132804.1, WP_047806156.1, WP_082132776.1, WP_047807442.1, WP_047807441.1, WP_047806954.1, WP_047806735.1, WP_047806215.1, WP_047807408.1, WP_047807203.1, WP_047806204.1, WP_047807465.1, WP_047807457.1, WP_047807193.1

Subsystem: Methionine Metabolism